Guanine degradation in Allopusillimonas soli

Class: Purine metabolism. Proteins placed by automatic annotation (unreviewed entries).

Sub-pathway: xanthine from guanine
Step 1 of 1: guanine deaminase (EC 3.5.4.3). Genes: guaD (H0A68_13335, A0A853FCQ8)
  guanine + H2O + H(+) = xanthine + NH4(+) [RHEA:14665]
